FAD biosynthesis in Marinicauda algicola

Class: Cofactor biosynthesis. Proteins placed by automatic annotation (unreviewed entries).

Sub-pathway: FAD from FMN
Step 1 of 1: FAD synthase (EC 2.7.7.2); riboflavin kinase (EC 2.7.1.26). Genes: E5163_11615 (A0A4S2H0M1)
  FMN + ATP + H(+) = FAD + diphosphate [RHEA:17237]
  riboflavin + ATP = FMN + ADP + H(+) [RHEA:14357]
